Lipid IV(A) biosynthesis in Fibrella aestuarina BUZ 2

Class: Glycolipid biosynthesis. Proteins placed by automatic annotation (unreviewed entries).

Sub-pathway: lipid IV(A) from (3R)-3-hydroxytetradecanoyl-[acyl-carrier-protein] and UDP-N-acetyl-alpha-D-glucosamine
Step 2 of 6: UDP-3-O-acyl-N-acetylglucosamine deacetylase (EC 3.5.1.108); 3-hydroxyacyl-[acyl-carrier-protein] dehydratase (EC 4.2.1.59). Genes: lpxC (FAES_3876, I0KCM9)
  a UDP-3-O-[(3R)-3-hydroxyacyl]-N-acetyl-alpha-D-glucosamine + H2O = a UDP-3-O-[(3R)-3-hydroxyacyl]-alpha-D-glucosamine + acetate [RHEA:67816]
  a (3R)-hydroxyacyl-[ACP] = a (2E)-enoyl-[ACP] + H2O [RHEA:13097]
Step 6 of 6: tetraacyldisaccharide 4'-kinase (EC 2.7.1.130). Genes: lpxK (FAES_3309, I0KB14)
  a lipid A disaccharide + ATP = a lipid IVA + ADP + H(+) [RHEA:67840]
